Organism: Solanum tuberosum
Source: MapMan bin assignment (Mercator4 v7, UniTato)

Subgroup 1 (3):
Soltu.DM.12G025850, Soltu.DM.06G030720, Soltu.DM.03G029750

Subgroup 2 (2):
Soltu.DM.12G005310, Soltu.DM.04G035700

3 (1):
Soltu.DM.05G000800

Subgroup 4 (1):
Soltu.DM.04G030930

5 (2):
Soltu.DM.02G017360 Soltu.DM.10G004980

MapMan bin: 4 > 1 > 1 > 2
Identifier: 4.1.1.2
Parent bin: Amino acid metabolism > glutamate group amino acid biosynthesis > glutamate-derived amino acids
Child terms with annotated genes: 4 > 1 > 1 > 2 > 1 (3); 4 > 1 > 1 > 2 > 2 (2); 4 > 1 > 1 > 2 > 3 (1); 4 > 1 > 1 > 2 > 4 (1); 4 > 1 > 1 > 2 > 5 (2)
